L-threonine degradation via oxydo-reductase pathway in Limimaricola soesokkakensis

Class: Amino-acid degradation. Proteins placed by automatic annotation (unreviewed entries).

Sub-pathway: glycine from L-threonine
Step 2 of 2: glycine C-acetyltransferase (EC 2.3.1.29). Genes: kbl (CLV79_11267, A0A1X6ZZB4)
  glycine + acetyl-CoA = (2S)-2-amino-3-oxobutanoate + CoA [RHEA:20736]
